A KEGG organism pathway
Organism: Thamnophis sirtalis (common garter snake) (Eukaryotes > Animals > Reptiles > Squamata)
Genes are placed on KEGG's reference pathway by orthology. The organism may not use every step.

Interactions and regulation (reference wiring, genes placed by orthology):
  Key: -> activation, -| inhibition, => induced expression, =| repressed expression, --- binding, -+- dissociation, ..> indirect effect, -/- lost interaction, ... state change.
  106542110 [IFNA] -> IFNAR2
  106554231 [CCL4] -> 106547889 [CCR5]
  IL11 -> IL6ST/106546711 [IL6ST]
  IL12B -> the complex of IL12RB2 + IL12RB1
  106547559 [IFNK]/106549622 [IFNK] -> IFNAR2
  TGFB1 is linked to the complex of TGFBR1 + TGFBR2/106543204 [TGFBR2] (relation type not given)
  TGFB2/106539344 [TGFB2] is linked to the complex of TGFBR1 + TGFBR2/106543204 [TGFBR2] (relation type not given)
  TGFB3 is linked to the complex of TGFBR1 + TGFBR2/106543204 [TGFBR2] and the complex of ACVRL1 + TGFBR2/106543204 [TGFBR2] (relation type not given)
  GDF15 is linked to TGFBR2/106543204 [TGFBR2] (relation type not given)
  BMP2/106540084 [BMP2] -> the complex of BMPR1A + ACVR2A; the complex of BMPR1A + ACVR2B; BMPR1A; the complex of ACVR2A + BMPR1B; the complex of BMPR1B + ACVR2B; BMPR1B
  BMP4 -> the complex of BMPR1A + ACVR2A; the complex of BMPR1A + ACVR2B; BMPR1A; the complex of ACVR2A + BMPR1B; the complex of BMPR1B + ACVR2B; BMPR1B
  GDF5 -> the complex of BMPR1A + ACVR2A; the complex of BMPR1A + ACVR2B; BMPR1A; the complex of ACVR2A + BMPR1B; the complex of BMPR1B + ACVR2B; BMPR1B
  GDF6 -> the complex of BMPR1A + ACVR2A; the complex of BMPR1A + ACVR2B; BMPR1A; the complex of ACVR2A + BMPR1B; the complex of BMPR1B + ACVR2B; BMPR1B
  IL15 -> IL2RB
  IL27/EBI3 -> IL6ST/106546711 [IL6ST]
  106544675 [IL1B] -> 106538453 [IL1RAP]; IL1R2
  106556862 [IL1RN]/106557323 [IL1RN] -> IL1R2
  106556862 [IL1RN]/106557323 [IL1RN] -| 106538453 [IL1RAP]
  TNFSF10 -> 106548010 [TNFRSF10A_B]/106551579 [TNFRSF10A_B]
  GDF2 is linked to the complex of ACVRL1 + ACVR2A and ACVRL1 (relation type not given)
  BMP10 is linked to the complex of ACVRL1 + ACVR2A and ACVRL1 (relation type not given)
  INHA is linked to ACVR2A and ACVR2B (relation type not given)
  BMP3 is linked to ACVR2B (relation type not given)
  GDF7 -> the complex of BMPR1A + ACVR2A; the complex of BMPR1A + ACVR2B; BMPR1A; the complex of ACVR2A + BMPR1B; the complex of BMPR1B + ACVR2B; BMPR1B
  BMP15 -> BMPR1B
  CXCL12 -> CXCR4; ACKR3
  CXCL16 -> CXCR6
  CLCF1 -> the complex of LIFR + IL6ST/106546711 [IL6ST]
  CNTF -> the complex of LIFR + IL6ST/106546711 [IL6ST]
  CTF1/106557397 [CTF2] -> the complex of LIFR + IL6ST/106546711 [IL6ST]
  LIF -> the complex of LIFR + IL6ST/106546711 [IL6ST]
  EDA -> EDAR
  EDA -> EDA2R
  NGF -> NGFR/106542652 [NGFR]
  GDF11 is linked to the complex of TGFBR1 + ACVR2A, the complex of TGFBR1 + ACVR2B, the complex of ACVR1B + ACVR2A and the complex of ACVR1B + ACVR2B (relation type not given)
  106546072 [TNFSF12] -> TNFRSF12A
  INHBA/106555503 [INHBA] is linked to the complex of ACVR1B + ACVR2A and the complex of ACVR1B + ACVR2B (relation type not given)
  INHBB is linked to the complex of ACVR1B + ACVR2A, the complex of ACVR1B + ACVR2B, ACVR2A and ACVR2B (relation type not given)
  GDF1 is linked to the complex of ACVR1B + ACVR2A, the complex of ACVR1B + ACVR2B, ACVR2A and ACVR2B (relation type not given)
  NODAL is linked to the complex of ACVR1B + ACVR2A, the complex of ACVR1B + ACVR2B, ACVR2A and ACVR2B (relation type not given)
  MSTN -> the complex of TGFBR1 + ACVR2B; the complex of ACVR1B + ACVR2B
  BMP5 -> the complex of ACVR2A + ACVR1; the complex of ACVR1 + ACVR2B; ACVR1; the complex of BMPR1A + ACVR2A; the complex of BMPR1A + ACVR2B; BMPR1A; the complex of BMPR1B + ACVR2A; the complex of BMPR1B + ACVR2B; BMPR1B
  BMP8A/106557034 [BMP8] -> the complex of ACVR2A + ACVR1; the complex of ACVR1 + ACVR2B; ACVR1; the complex of BMPR1A + ACVR2A; the complex of BMPR1A + ACVR2B; BMPR1A; the complex of BMPR1B + ACVR2A; the complex of BMPR1B + ACVR2B; BMPR1B
  XCL2 -> XCR1
  IL10 -> the complex of IL10RB + IL10RA
  106539220 [IL17F] -> the complex of IL17RA + IL17RC
  IL17B -> IL17RB
  CD40LG -> CD40/106552116 [TNFRSF5]
  GDF9 is linked to ACVR1B (relation type not given)
  CCL28 -> CCR10
  CX3CL1 -> CX3CR1
  EPO -> EPOR
  106550136 [GH] -> CCDC152
  IL16 -> CD4
  TNFSF13B -> TNFRSF13C
  AMH is linked to the complex of ACVR1 + AMHR2 and the complex of BMPR1A + AMHR2 (relation type not given)
  CSF3 -> CSF3R
  LEP -> LEPR
  CSF1 -> CSF1R

Genes:
  EPOR (106537750): erythropoietin receptor [K05079]
  CX3CR1 (106537758): CX3C chemokine receptor 1 [K04192]
  TNFRSF13C (106537793): uncharacterized protein LOC106537793 isoform X1 [K05151]
  ACVR1 (106537843): activin receptor type-1-like [K04675; EC 2.7.11.30]
  TGFBR1 (106538373): TGF-beta receptor type-1 [K04674; EC 2.7.11.30]
  106538453: interleukin 1 receptor accessory protein [K04723]
  IL11 (106538460): interleukin-11 [K05417]
  MPL (106538820): thrombopoietin receptor [K05082]
  IL12B (106538833): interleukin-12 subunit beta [K05425]
  TGFB2 (106538869): transforming growth factor beta-2 [K13376]
  CXCR4 (106539054): C-X-C chemokine receptor type 4 isoform X1 [K04189]
  NGF (106539191): beta-nerve growth factor [K02582]
  106539220: interleukin 17F [K05494]
  GDF2 (106539241): growth/differentiation factor 2 [K05503]
  106539344: transforming growth factor beta-2 [K13376]
  BMP4 (106539867): bone morphogenetic protein 4 [K04662]
  106540084: bone morphogenetic protein 2 [K21283]
  RELL2 (106540142): RELT-like protein 2 [K26541]
  CX3CL1 (106540593): C-X3-C motif chemokine 1 [K05508]
  CXCR5 (106540629): C-X-C chemokine receptor type 5 [K04190]
  IL10RA (106540631): interleukin-10 receptor subunit alpha [K05134]
  GDF6 (106540808): growth/differentiation factor 6 [K20012]
  IL10 (106541017): interleukin-10 [K05443]
  106542110: interferon alpha [K05414]
  CSF2RB (106542132): cytokine receptor common subunit beta [K04738]
  EDAR (106542198): tumor necrosis factor receptor superfamily member EDAR [K05162]
  IL22RA1 (106542201): interleukin 22 receptor alpha 1 [K05138]
  EPO (106542214): erythropoietin [K05437]
  TNFRSF11B (106542347): tumor necrosis factor receptor superfamily member 11B [K05148]
  CXCR6 (106542448): C-X-C chemokine receptor type 6 [K04191]
  BMP8A (106542550): bone morphogenetic protein 8 [K16622]
  EBI3 (106542555): interleukin 27 subunit beta [K24476]
  RELT (106542609): tumor necrosis factor receptor superfamily member 19-like [K05156]
  106542652: tumor necrosis factor receptor superfamily member 16-like [K02583]
  BMP10 (106542714): bone morphogenetic protein 10 [K22670]
  CCR4 (106542749): C-C chemokine receptor type 4 [K04179]
  IL18RAP (106542914): interleukin-18 receptor accessory protein [K05174]
  IL18R1 (106542918): interleukin-18 receptor 1-like [K05173]
  106542921: interleukin 1 receptor-like 2 [K05172]
  106543204: TGF-beta receptor type-2-like [K04388; EC 2.7.11.30]
  TNFRSF12A (106543300): tumor necrosis factor receptor superfamily member 12A [K05149]
  GDF5 (106543319): growth/differentiation factor 5 [K04664]
  IL12RB1 (106543464): interleukin-12 receptor subunit beta-1 [K05063]
  INHBB (106543495): inhibin beta B chain [K22687]
  GDF7 (106543514): growth differentiation factor 7 [K20013]
  GDF9 (106543602): growth/differentiation factor 9 [K22673]
  MSTN (106543639): growth/differentiation factor 8 [K05497]
  CSF3R (106543650): granulocyte colony-stimulating factor receptor [K05061]
  GDF1 (106543858): derriere protein-like [K05495]
  IL17RB (106544404): interleukin-17 receptor B [K05165]
  EDA2R (106544471): tumor necrosis factor receptor superfamily member 27 [K05163]
  106544675: interleukin 1 beta [K04519]
  BMPR1A (106544679): bone morphogenetic protein receptor type-1A [K04673; EC 2.7.11.30]
  106544745: tumor necrosis factor superfamily, member 2 [K03156]
  TGFB3 (106545079): transforming growth factor beta-3 [K13377]
  ACVR2A (106545601): activin receptor type-2A [K04670; EC 2.7.11.30]
  TNFRSF21 (106545834): tumor necrosis factor receptor superfamily member 21 [K05157]
  INHA (106545933): inhibin alpha chain [K05500]
  IL21R (106545984): interleukin-21 receptor [K05075]
  106546072: tumor necrosis factor ligand superfamily member 12 [K05474]
  IL6ST (106546253): interleukin-6 receptor subunit beta [K05060]
  IL4R (106546610): interleukin-4 receptor subunit alpha [K05071]
  IFNGR2 (106546647): interferon gamma receptor 2 [K05133]
  106546711: interleukin-6 receptor subunit beta-like isoform X1 [K05060]
  IL6R (106546959): interleukin-6 receptor subunit alpha [K05055]
  PRL (106547056): prolactin [K05439]
  CLCF1 (106547118): cardiotrophin-like cytokine factor 1 isoform X1 [K05421]
  IL13RA1 (106547215): interleukin-13 receptor subunit alpha-1-like [K05076]
  CD4 (106547473): T-cell surface glycoprotein CD4-like [K06454]
  NODAL (106547497): nodal homolog [K04666]
  106547559: interferon kappa [K05441]
  IL17B (106547653): interleukin-17B [K05490]
  TNFSF10 (106547753): tumor necrosis factor ligand superfamily member 10 [K04721]
  CSF1R (106547767): macrophage colony-stimulating factor 1 receptor [K05090; EC 2.7.10.1]
  106547818: granulocyte-macrophage colony-stimulating factor receptor subunit alpha-like [K05066]
  106547889: C-C chemokine receptor type 5-like [K04180]
  TGFBR2 (106547952): TGF-beta receptor type-2 [K04388; EC 2.7.11.30]
  ACKR3 (106547990): atypical chemokine receptor 3 [K04304]
  106548010: tumor necrosis factor receptor superfamily member 10A-like [K04722]
  CNTF (106548501): ciliary neurotrophic factor isoform X1 [K05420]
  IL15 (106548752): interleukin 15 [K05433]
  IL12RB2 (106548941): interleukin-12 receptor subunit beta-2 [K05064]
  IL23R (106548945): interleukin-23 receptor [K05065]
  BMP5 (106549125): bone morphogenetic protein 5 [K04663]
  IL1R2 (106549293): interleukin-1 receptor type 2-like [K04387]
  106549331: interleukin 1 receptor-like 2 [K05172]
  CCDC152 (106549548): growth hormone receptor [K05080]
  106549622: interferon kappa [K05441]
  BMP3 (106549748): bone morphogenetic protein 3 [K05496]
  IL17RA (106549986): interleukin-17 receptor A [K05164]
  106550136: growth hormone [K05438]
  106550154: interleukin 8 [K10030]
  106550186: interleukin 8 [K10030]
  IFNAR2 (106550452): interferon receptor 2 [K05131]
  IL10RB (106550466): interleukin-10 receptor subunit beta-like isoform X1 [K05135]
  BMP2 (106550496): bone morphogenetic protein 2 [K21283]
  106550714: C-X-C chemokine receptor type 4-B-like [K04188]
  IL20RB (106550781): interleukin 20 receptor beta [K05137]
  GDF11 (106550922): growth/differentiation factor 11 [K22679]
  BMPR1B (106550986): bone morphogenetic protein receptor type-1B [K13578; EC 2.7.11.30]
  106551106: inhibin beta E chain [K22689]
  BMP15 (106551178): bone morphogenetic protein 15 [K05498]
  CSF1 (106551233): macrophage colony-stimulating factor 1 isoform X1 [K05453]
  XCL2 (106551251): C motif chemokine [K05507]
  TGFB1 (106551445): transforming growth factor beta-1 [K13375]
  IL17D (106551497): interleukin-17D [K05492]
  INHBA (106551535): inhibin beta A chain [K04667]
  106551579: uncharacterized protein LOC106551579 [K04722]
  CXCL14 (106551601): C-X-C motif chemokine 14 [K10033]
  LEPR (106551682): leptin receptor [K05062]
  TNFRSF11A (106551816): tumor necrosis factor receptor superfamily member 11A [K05147]
  CD40LG (106551866): CD40 ligand-like [K03161]
  106551923: interleukin 20 receptor alpha [K05136]
  IL7R (106551942): interleukin-7 receptor subunit alpha isoform X1 [K05072]
  GDF15 (106552066): growth/differentiation factor 15 [K05504]
  106552116: tumor necrosis factor receptor superfamily member 5-like [K03160]
  TNFSF13B (106552204): tumor necrosis factor ligand superfamily member 13B isoform X1 [K05476]
  IL17RE (106552251): interleukin-17 receptor E [K05168]
  IL17RC (106552252): interleukin-17 receptor C [K05166]
  IL16 (106552631): interleukin 16 [K22628]
  LIFR (106552677): leukemia inhibitory factor receptor [K05058]
  AMHR2 (106552858): anti-Muellerian hormone type-2 receptor-like [K04672; EC 2.7.11.30]
  CCL28 (106552991): C-C motif chemokine 28 isoform X1 [K05513]
  FASLG (106553443): tumor necrosis factor ligand superfamily member 6-like [K04389]
  CCR10 (106554024): C-C chemokine receptor type 10 [K04185]
  EDA (106554094): ectodysplasin-A [K05480]
  106554231: C-C motif chemokine 4 [K12964]
  IFNGR1 (106554510): interferon gamma receptor 1 [K05132]
  LIF (106554728): leukemia inhibitory factor [K05419]
  CXCL12 (106554744): stromal cell-derived factor 1 [K10031]
  NGFR (106554795): tumor necrosis factor receptor superfamily member 16-like [K02583]
  CSF3 (106554986): granulocyte colony-stimulating factor [K05423]
  CCR7 (106555055): C-C chemokine receptor type 7 [K04182]
  106555503: inhibin beta A chain [K04667]
  CD40 (106555533): tumor necrosis factor receptor superfamily member 5 [K03160]
  TNFSF14 (106555588): tumor necrosis factor ligand superfamily member 14-like [K05477]
  TNFRSF19 (106555626): tumor necrosis factor receptor superfamily member 19 [K05155]
  XCR1 (106555871): chemokine XC receptor 1 [K04193]
  IL2RB (106555941): interleukin-2 receptor subunit beta [K05069]
  NGFR (106556013): tumor necrosis factor receptor superfamily member 16 isoform X1 [K02583]
  CXCL16 (106556232): C-X-C motif chemokine 16 [K10035]
  TNFRSF9 (106556563): tumor necrosis factor receptor superfamily member 9-like [K05146]
  106556862: interleukin-1 receptor antagonist protein-like [K05481]
  ACVRL1 (106556934): serine/threonine-protein kinase receptor R3 [K13594; EC 2.7.11.30]
  ACVR1B (106556935): activin receptor type-1B isoform X1 [K13567; EC 2.7.11.30]
  ACVR2B (106556961): activin receptor type-2B isoform X1 [K13596; EC 2.7.11.30]
  LEP (106556984): leptin [K05424]
  106557034: bone morphogenetic protein 8 [K16622]
  IL27 (106557069): interleukin-27 subunit alpha [K22629]
  AMH (106557197): muellerian-inhibiting factor [K04665]
  106557323: interleukin-36 receptor antagonist protein-like [K05481]
  106557397: cardiotrophin 2 [K24382]
  CTF1 (106557414): cardiotrophin 1 [K05422]

Name of this pathway: Cytokine-cytokine receptor interaction - Thamnophis sirtalis (common garter snake)
KEGG pathway tsr04060
Class: Environmental Information Processing > Signaling molecules and interaction

Cytokines are soluble extracellular proteins or glycoproteins that are crucial intercellular regulators and mobilizers of cells engaged in innate as well as adaptive inflammatory host defenses, cell growth, differentiation, cell death, angiogenesis, and development and repair processes aimed at the restoration of homeostasis. Cytokines are released by various cells in the body, usually in response to an activating stimulus, and they induce responses through binding to specific receptors on the cell surface of target cells. Cytokines can be grouped by structure into different families and their receptors can likewise be grouped.
